Organism: Vreelandella maris. Proteins placed by automatic annotation (unreviewed entries).

Member: 3-hydroxyisobutyrate dehydrogenase (EC 1.1.1.31). Genes: mmsB (HUO07_08385, A0A7Y6RBZ6)
  3-hydroxy-2-methylpropanoate + NAD(+) = 2-methyl-3-oxopropanoate + NADH + H(+) [RHEA:17681]

Pathway: L-valine degradation (amino-acid degradation) in Vreelandella maris.
